One subsystem of KBase model GCF_000015265.1, a genome-scale metabolic model of Nocardioides sp. JS614: 7 reactions and 5 genes.
The model file names no subsystems; reactions are grouped by the subsystem or pathway that their identifiers have in BiGG, VMH, KEGG or MetaCyc, so a group may be only a fragment of its pathway.

- H2O + Bactoprenyl diphosphate → Phosphate + 2 H+ + Undecaprenylphosphate in the cytosol. Undecaprenyl-diphosphate phosphohydrolase (EC 3.6.1.27), encoded by NOCA_RS14770.
- Undecaprenylphosphate + UDPMurAc(oyl-L-Ala-D-gamma-Glu-L-Lys-D-Ala-D-Ala) ⇌ UMP + MurAc(oyl-L-Ala-D-gamma-Glu-L-Lys-D-Ala-D-Ala)-diphospho- undecaprenol in the cytosol. UDPMurAc(oyl-L-Ala-D-gamma-Glu-L-Lys-D-Ala-D-Ala):undecaprenyl-phosphate phospho-N-acetylmuramoyl-pentapeptide-transferase (EC 2.7.8.13), encoded by NOCA_RS17020.
- Undecaprenylphosphate + UDP-N-acetylmuramoyl-L-alanyl-D-glutamyl-6-carboxy-L-lysyl-D-alanyl- D-alanine ⇌ UMP + Undecaprenyl-diphospho-N-acetylmuramoyl-L-alanyl-D-glutamyl-meso-2-6-diaminopimeloyl-D-alanyl-D-alanine in the cytosol. UDP-N-acetylmuramoyl-L-alanyl-gamma-D-glutamyl-meso-2,6-diaminopimeloyl-D-alanyl-D-alanine:undecaprenyl-phosphate phospho-N-acetylmuramoyl-pentapeptide-transferase (EC 2.7.8.13), encoded by NOCA_RS17020.
- UDP-N-acetylglucosamine + Undecaprenyl-diphospho-N-acetylmuramoyl-L-alanyl-D-glutamyl-meso-2-6-diaminopimeloyl-D-alanyl-D-alanine ⇌ UDP + Undecaprenyl-diphospho-N-acetylmuramoyl--N-acetylglucosamine-L-ala-D-glu-meso-2-6-diaminopimeloyl-D-ala-D-ala in the cytosol. UDP-N-acetyl-D-glucosamine:undecaprenyl-diphospho-N-acetylmuramoyl-L-alanyl-gamma-D-glutamyl-meso-2,6-diaminopimeloyl-D-alanyl-D-alanine 4-beta-N-acetylglucosaminlytransferase (EC 2.4.1.227), encoded by NOCA_RS17005.
- ATP + NH3 + Undecaprenyl-diphospho-N-acetylmuramoyl--N-acetylglucosamine-L-ala-D-glu-meso-2-6-diaminopimeloyl-D-ala-D-ala → ADP + Phosphate + H+ + Undecaprenyl-diphospho-N-acetylmuramoyl-(N-acetylglucosamine)-L-alanyl-D-glutaminyl-meso-2,6-diaminopimeloyl-D-alanyl-D-alanine in the cytosol. Undecaprenyl-diphospho-N-acetylmuramoyl-(N-acetylglucosamine)- (EC 6.3.1.2), encoded by NOCA_RS11820 and NOCA_RS13085.
- UDP-N-acetylglucosamine + MurAc(oyl-L-Ala-D-gamma-Glu-L-Lys-D-Ala-D-Ala)-diphospho- undecaprenol ⇌ UDP + Undecaprenyl-diphospho-N-acetylmuramoyl-(N-acetylglucosamine)-L-alanyl-gamma-D-glutamyl-L-lysyl-D-alanyl-D-alanine in the cytosol. UDP-N-acetyl-D-glucosamine:N-acetyl-alpha-D-muramyl(oyl-L-Ala-gamma-D-Glu-L-Lys-D-Ala-D-Ala)-diphosphoundecaprenol 4-beta-N-acetylglucosaminlytransferase (EC 2.4.1.227), encoded by NOCA_RS17005.
- ATP + NH3 + Undecaprenyl-diphospho-N-acetylmuramoyl-(N-acetylglucosamine)-L-alanyl-gamma-D-glutamyl-L-lysyl-D-alanyl-D-alanine → ADP + Phosphate + H+ + Undecaprenyl-diphospho-N-acetylmuramoyl-(N-acetylglucosamine)-L-alanyl-D-isoglutaminyl-L-lysyl-D-alanyl-D-alanine in the cytosol. Undecaprenyl-diphospho-N-acetylmuramoyl-(N-acetylglucosamine)-L-alanyl-gamma-D-glutamyl-L-lysyl-D-alanyl-D-alanine:ammonia ligase (ADP-forming) (EC 6.3.5.-), encoded by NOCA_RS11820 and NOCA_RS13085.

Subsystem: Peptidoglycan biosynthesis